Organism: Mus musculus (translated from human by orthology)
Evidence: text mining, prediction, high-throughput screens or automatic expansion of pathway diagrams; not curated as such by hand

Text-mined or predicted regulation:
1. Phosphorylation at Ser209 by Ikbkb [REACH; PMID 25987439]

Target: Naa10
Identifier: Q9QY36
Protein name: N-alpha-acetyltransferase 10